Organism: Chlamydomonas reinhardtii
Source: MapMan bin assignment (PLAZA 5.0)

Genes assigned to this bin (1):
- CHLRE_02g106600v5 (ribosomal protein S19)

MapMan bin: Protein biosynthesis > ribosome biogenesis > small ribosomal subunit (SSU) > SSU proteome > component RPS19
Identifier: 17.1.3.1.21
Parent bin: Protein biosynthesis > ribosome biogenesis > small ribosomal subunit (SSU) > SSU proteome
